Organism: Nocardioides albus. Proteins placed by automatic annotation (unreviewed entries).

Sub-pathway: pyridoxal 5'-phosphate from pyridoxine 5'-phosphate
Step 1 of 1: pyridoxal 5'-phosphate synthase (EC 1.4.3.5). Genes: pdxH (FHS12_000589, A0A7W5A1C7)
  pyridoxine 5'-phosphate + O2 = pyridoxal 5'-phosphate + H2O2 [RHEA:15149]
  pyridoxamine 5'-phosphate + O2 + H2O = pyridoxal 5'-phosphate + H2O2 + NH4(+) [RHEA:15817]

Pathway: pyridoxal 5'-phosphate salvage (cofactor metabolism) in Nocardioides albus.
